Pyridoxine 5'-phosphate biosynthesis in Candidatus Rhodobacter oscarellae

Class: Cofactor biosynthesis. Proteins placed by automatic annotation (unreviewed entries).

Sub-pathway: pyridoxine 5'-phosphate from D-erythrose 4-phosphate
Step 4 of 5: 4-hydroxythreonine-4-phosphate dehydrogenase (EC 1.1.1.262). Genes: pdxA (AIOL_001182, A0A0J9E0I7)
  4-(phosphooxy)-L-threonine + NAD(+) = 3-amino-2-oxopropyl phosphate + CO2 + NADH [RHEA:32275]
Step 5 of 5: pyridoxine 5'-phosphate synthase (EC 2.6.99.2). Genes: pdxJ (AIOL_004228, A0A0J9E8Y0)
  3-amino-2-oxopropyl phosphate + 1-deoxy-D-xylulose 5-phosphate = pyridoxine 5'-phosphate + phosphate + 2 H2O + H(+) [RHEA:15265]
